# BAGE
Organism: Homo sapiens
Evidence: text mining, prediction, high-throughput screens or automatic expansion of pathway diagrams; not curated as such by hand
Identifier: Q13072
Protein name: B melanoma antigen 1

Text-mined or predicted regulation:
Transcription factors without a cited paper, each regulates transcription of BAGE: IRF3, JUN, MYC, NRF1, SREBF1, SUZ12, YY1, ZNF274 [ENCODE-proximal]

Intercellular roles and location: ecm, secreted